A KEGG organism pathway
Organism: Halothiobacillus diazotrophicus (Prokaryotes > Bacteria > other Gammaproteobacteria > Halothiobacillus)
The steps and any description are KEGG's general ones. This genome's genes are matched to them by orthology.

## Reaction sequence 1 (genes listed for only part of it)
Step 1: Tetrahydrofolate <=> 5,10-Methylenetetrahydrofolate. 5,10-Methylenetetrahydrofolate + Glycine + H2O <=> Tetrahydrofolate + L-Serine (R00945, EC 2.1.2.1). Catalysed by glycine hydroxymethyltransferase: glyA (A9404_06540).
Step 2: 5,10-Methylenetetrahydrofolate <=> 5,10-Methenyltetrahydrofolate. 5,10-Methylenetetrahydrofolate + NADP+ <=> 5,10-Methenyltetrahydrofolate + NADPH (R01220, EC 1.5.1.5). Catalysed by methylenetetrahydrofolate dehydrogenase (NADP+) / methenyltetrahydrofolate cyclohydrolase: A9404_11205.
Step 3: 5,10-Methenyltetrahydrofolate <=> 10-Formyltetrahydrofolate. 5,10-Methenyltetrahydrofolate + H2O <=> 10-Formyltetrahydrofolate + H+ (R01655, EC 3.5.4.9). Catalysed by methylenetetrahydrofolate dehydrogenase (NADP+) / methenyltetrahydrofolate cyclohydrolase: A9404_11205.
Step 4: 10-Formyltetrahydrofolate <=> Tetrahydrofolate. Reaction R00943. No gene is listed for this step.

## Reaction sequence 2 (genes listed for only part of it)
Step 1: L-Methionine => S-Adenosyl-L-methionine. Orthophosphate + Diphosphate + S-Adenosyl-L-methionine <=> ATP + L-Methionine + H2O (R00177, EC 2.5.1.6). Catalysed by S-adenosylmethionine synthetase: A9404_07195.
Step 2: S-Adenosyl-L-methionine => S-Adenosyl-L-homocysteine. Reaction R04858. No gene is listed for this step.
Step 3: S-Adenosyl-L-homocysteine => L-Homocysteine. S-Adenosyl-L-homocysteine + H2O <=> Adenosine + L-Homocysteine (R00192, EC 3.13.2.1). Catalysed by adenosylhomocysteinase: A9404_07200.
Step 4: L-Serine + L-Homocysteine => L-Cystathionine. Reaction R01290. No gene is listed for this step.

## Further reactions
* 5-Methyltetrahydrofolate <=> Tetrahydrofolate. 5-Methyltetrahydrofolate + L-Homocysteine <=> Tetrahydrofolate + L-Methionine (R00946, EC 2.1.1.13). Catalysed by 5-methyltetrahydrofolate--homocysteine methyltransferase: A9404_00640.
* 5,10-Methylenetetrahydrofolate <=> Dihydrofolate. dUMP + 5,10-Methylenetetrahydrofolate <=> Dihydrofolate + dTMP (R02101, EC 2.1.1.45). Catalysed by thymidylate synthase: A9404_06385.
* Dihydrofolate <=> Tetrahydrofolate. Tetrahydrofolate + NAD+ <=> Dihydrofolate + NADH + H+ (R00936, EC 1.5.1.3). Catalysed by dihydrofolate reductase: A9404_06395; dihydromonapterin reductase / dihydrofolate reductase: A9404_09950.
* Dihydrofolate <=> Tetrahydrofolate. Tetrahydrofolate + NADP+ <=> Dihydrofolate + NADPH + H+ (R00939, EC 1.5.1.3). Catalysed by dihydrofolate reductase: A9404_06395; dihydromonapterin reductase / dihydrofolate reductase: A9404_09950.
* 5,10-Methylenetetrahydrofolate => 5-Methyltetrahydrofolate. 5-Methyltetrahydrofolate + NAD+ <=> 5,10-Methylenetetrahydrofolate + NADH + H+ (R07168, EC 1.5.1.54). Catalysed by methylenetetrahydrofolate reductase (NADH): A9404_07205.
* Folinic acid => 5,10-Methenyltetrahydrofolate. ATP + Folinic acid + H+ <=> ADP + Orthophosphate + 5,10-Methenyltetrahydrofolate (R02301, EC 6.3.3.2). Catalysed by 5-formyltetrahydrofolate cyclo-ligase: A9404_03740.
* 5,10-Methenyltetrahydrofolate => Tetrahydrofolate. 5'-Phosphoribosylglycinamide + 5,10-Methenyltetrahydrofolate + H2O <=> 5'-Phosphoribosyl-N-formylglycinamide + Tetrahydrofolate (R04326, EC 2.1.2.2). Catalysed by phosphoribosylglycinamide formyltransferase 1: A9404_04730.
* 10-Formyltetrahydrofolate <=> Tetrahydrofolate. 10-Formyltetrahydrofolate + 5'-Phosphoribosylglycinamide <=> Tetrahydrofolate + 5'-Phosphoribosyl-N-formylglycinamide (R04325, EC 2.1.2.2). Catalysed by phosphoribosylglycinamide formyltransferase 1: A9404_04730.
* 10-Formyltetrahydrofolate <=> Tetrahydrofolate. 10-Formyltetrahydrofolate + 1-(5'-Phosphoribosyl)-5-amino-4-imidazolecarboxamide <=> Tetrahydrofolate + 1-(5'-Phosphoribosyl)-5-formamido-4-imidazolecarboxamide (R04560, EC 2.1.2.3). Catalysed by phosphoribosylaminoimidazolecarboxamide formyltransferase / IMP cyclohydrolase: A9404_09105.
* Folate => Tetrahydrofolate. Tetrahydrofolate + 2 NAD+ <=> Folate + 2 NADH + 2 H+ (R00937, EC 1.5.1.3). Catalysed by dihydrofolate reductase: A9404_06395.
* Folate => Tetrahydrofolate. Tetrahydrofolate + 2 NADP+ <=> Folate + 2 NADPH + 2 H+ (R00940, EC 1.5.1.3). Catalysed by dihydrofolate reductase: A9404_06395.
* Folate <=> Dihydrofolate. Dihydrofolate + NAD+ <=> Folate + NADH + H+ (R02235, EC 1.5.1.3). Catalysed by dihydrofolate reductase: A9404_06395.
* Folate <=> Dihydrofolate. Dihydrofolate + NADP+ <=> Folate + NADPH + H+ (R02236, EC 1.5.1.3). Catalysed by dihydrofolate reductase: A9404_06395.

## Other genes on the map
* A9404_03280: dihydrolipoyl dehydrogenase [K00382; EC 1.8.1.4]
* A9404_05920: glycine cleavage system protein H [K02437]

Name of this pathway: One carbon pool by folate - Halothiobacillus diazotrophicus
KEGG pathway haz00670
Class: Metabolism > Metabolism of cofactors and vitamins

## Modules complete in this genome
* Tetrahydrofolate biosynthesis, GTP => THF (M00126)
